Glycosylphosphatidylinositol-anchor biosynthesis in Trypanosoma theileri

Class: Glycolipid biosynthesis. Proteins placed by automatic annotation (unreviewed entries).

Other members. Genes: TM35_000541270 (A0A1X0NHE9), TM35_000431620 (A0A1X0NIL0), TM35_000281370 (A0A1X0NP87), TM35_000312360 (A0A1X0NPJ2), TM35_000082090 (A0A1X0P0P7), TM35_000084590 (A0A1X0P1G6), TM35_000073000 (A0A1X0P1P7), TM35_000033770 (A0A1X0P6S3), TM35_000023370 (A0A1X0P843), TM35_000034430 (A0A1X0P8D2)
